Polypeptide chain elongation in Volvox africanus

Class: Protein biosynthesis. Proteins placed by automatic annotation (unreviewed entries).

Member. Genes: Vafri_2513 (A0A8J4AQA5), Vafri_18561 (A0A8J4BMQ8)
  ATP + H2O = ADP + phosphate + H(+) [RHEA:13065]
Other members. Genes: Vafri_4604 (A0A8J4AUS5)
